Tricarboxylic acid cycle in Bizionia myxarmorum

Class: Carbohydrate metabolism. Proteins placed by automatic annotation (unreviewed entries).

Sub-pathway: (S)-malate from fumarate
Step 1 of 1: fumarate hydratase (EC 4.2.1.2). Genes: fumC (ES674_12385, A0A5D0R6T0)
  (S)-malate = fumarate + H2O [RHEA:12460]

Sub-pathway: isocitrate from oxaloacetate
Step 1 of 2: citrate synthase (unknown stereospecificity) (EC 2.3.3.16); citrate (Si)-synthase (EC 2.3.3.1). Genes: ES674_06290 (A0A5D0REE8)
  oxaloacetate + acetyl-CoA + H2O = citrate + CoA + H(+) [RHEA:16845]
Step 2 of 2: aconitate hydratase (EC 4.2.1.3). Genes: ES674_13535 (A0A5D0R4Q2), ES674_07555 (A0A5D0RE53)
  citrate = D-threo-isocitrate [RHEA:10336]

Sub-pathway: succinate from succinyl-CoA (ligase route)
Step 1 of 1: succinate--CoA ligase (ADP-forming) (EC 6.2.1.5); succinate--CoA ligase (GDP-forming) (EC 6.2.1.4). Genes: sucD (ES674_11710, A0A5D0R458), sucC (ES674_07320, A0A5D0RD08)
  succinate + ATP + CoA = succinyl-CoA + ADP + phosphate [RHEA:17661]
  GTP + succinate + CoA = succinyl-CoA + GDP + phosphate [RHEA:22120]
